MapMan bin: RNA biosynthesis > transcriptional regulation > Homeobox  transcription factor superfamily > transcription factor (PINTOX)
Species: Cucumis sativus
Database: MapMan bin assignment (MapMan store resource 536)
Identifier: 15.5.3.10
Parent bin: RNA biosynthesis > transcriptional regulation > Homeobox  transcription factor superfamily

Genes assigned to this bin (1):
- csav3_3g046540
